UDP-alpha-D-xylose biosynthesis in Streptomyces kaniharaensis

Class: Nucleotide-sugar biosynthesis. Proteins placed by automatic annotation (unreviewed entries).

Other members. Genes: F7Q99_14075 (A0A6N7KPL3)
